L-homocysteine biosynthesis in Antricoccus suffuscus

Class: Amino-acid biosynthesis. Proteins placed by automatic annotation (unreviewed entries).

Sub-pathway: L-homocysteine from S-adenosyl-L-homocysteine
Step 1 of 1: adenosylhomocysteinase (EC 3.13.2.1). Genes: ahcY (CLV47_12059, A0A2T0ZQG2)
  S-adenosyl-L-homocysteine + H2O = L-homocysteine + adenosine [RHEA:21708]
